Organism: Cucumis sativus L.
Source: MapMan bin assignment (PLAZA 5.0)

Dehydrogenase (1):
CsaV3_5G038920

Delta-1-pyrroline-5-carboxylate dehydrogenase (1):
CsaV3_1G007880

MapMan bin: Amino acid metabolism > degradation > proline
Identifier: 4.2.3
Parent bin: Amino acid metabolism > degradation
Child terms with annotated genes: Amino acid metabolism > degradation > proline > proline dehydrogenase (1); Amino acid metabolism > degradation > proline > delta-1-pyrroline-5-carboxylate dehydrogenase (1)
